Protein biosynthesis > ribosome biogenesis > large ribosomal subunit (LSU) > LSU processome > pre-60S ribosomal subunit nuclear export > NOC export complexes > component NOC1/SWA2
Calamus simplicifolius, MapMan bin assignment (PLAZA 5.0)

Identifier: 17.1.2.2.2.1.1
Parent bin: Protein biosynthesis > ribosome biogenesis > large ribosomal subunit (LSU) > LSU processome > pre-60S ribosomal subunit nuclear export > NOC export complexes

Genes assigned to this bin (1):
- CALSI_Maker00011692
